Pathway: Flagellar assembly - Saccharopolyspora sp. ASAGF58
KEGG pathway sacg02040
Organism: Saccharopolyspora sp. ASAGF58 (Prokaryotes > Bacteria > Actinomycetota > Saccharopolyspora)
Derived from the reference map by orthology, which does not show that the pathway is active here.
Class: Cellular Processes > Cell motility

## Genes
* FDZ84_21375: RNA polymerase sigma factor [K03086]
* FDZ84_05125: FliA/WhiG family RNA polymerase sigma factor [K02405]
